Pyridoxine 5'-phosphate biosynthesis in Eudyptes filholi

Class: Cofactor biosynthesis. Proteins placed by automatic annotation (unreviewed entries).

Sub-pathway: pyridoxine 5'-phosphate from D-erythrose 4-phosphate
Step 3 of 5: phosphoserine transaminase (EC 2.6.1.52). Genes: Psat1 (FQV13_0010053, A0A8K0B969)
  O-phospho-L-serine + 2-oxoglutarate = 3-phosphooxypyruvate + L-glutamate [RHEA:14329]
